EMBL GEMs Dyella japonica UNC79MFTsu3 2: Tyrosine metabolism
Organism: Dyella japonica UNC79MFTsu3 2
5 reactions and 5 genes.
The model file names no subsystems; reactions are grouped by the subsystem or pathway that their identifiers have in BiGG, VMH, KEGG or MetaCyc, so a group may be only a fragment of its pathway.

1. 4 Hydroxyphenylpyruvateoxygen oxidoreductase, EC 1.13.11.27
   3-(4-Hydroxyphenyl)pyruvate + O2 → CO2 + Homogentisate  (cytosol)
   Genes: WP_026635823.1

2. Homogentisateoxygen 1 2 oxidoreductase  decyclizing, EC 1.13.11.5
   O2 + Homogentisate → H+ + 4 Maleylacetoacetate  (cytosol)
   Genes: WP_035323602.1

3. Maleylacetoacetate isomerase, EC 5.2.1.2
   4 Maleylacetoacetate → 4 Fumarylacetoacetate  (cytosol)
   Genes: WP_026635538.1

4. Fumarylacetoacetase, EC 3.7.1.2
   H2O + 4 Fumarylacetoacetate → Acetoacetate + Fumarate + H+  (cytosol)

5. 2-hydroxyhepta-2,4-diene-1,7-dioate isomerase
   2-Hydroxyhepta-2-4-dienedioate ⇌ 2-Oxohept-3-ene-1,7-dioate  (cytosol)
   Genes: WP_026633788.1 or WP_026636347.1

Genes: WP_026635823.1, WP_035323602.1, WP_026633788.1, WP_026636347.1, WP_026635538.1